Organism: Cryptosporangium aurantiacum. Proteins placed by automatic annotation (unreviewed entries).

Sub-pathway: CDP-diacylglycerol from sn-glycerol 3-phosphate
Step 3 of 3: phosphatidate cytidylyltransferase (EC 2.7.7.41). Genes: SAMN05443668_101331 (A0A1M7HYM5)
  a 1,2-diacyl-sn-glycero-3-phosphate + CTP + H(+) = a CDP-1,2-diacyl-sn-glycerol + diphosphate [RHEA:16229]

Pathway: CDP-diacylglycerol biosynthesis (phospholipid metabolism) in Cryptosporangium aurantiacum.
